A KEGG organism pathway
Organism: Acetobacter pomorum (Prokaryotes > Bacteria > Alphaproteobacteria > Acetobacter)
Genes are placed on KEGG's reference pathway by orthology. The organism may not use every step.
Only part of this genome's gene assignments is listed here.

Reaction sequence 1:
Step 1: Acetyl-[acyl-carrier protein] + Malonyl-[acyl-carrier protein] => Acetoacetyl-[acp]. Acetyl-[acyl-carrier protein] + Malonyl-[acyl-carrier protein] <=> Acetoacetyl-[acp] + CO2 + Acyl-carrier protein (R04355, EC 2.3.1.179). Catalysed by 3-oxoacyl-[acyl-carrier-protein] synthase II: fabF (CPF11_01560), CPF11_05595.
Step 2: Acetoacetyl-[acp] <=> (3R)-3-Hydroxybutanoyl-[acyl-carrier protein]. (3R)-3-Hydroxybutanoyl-[acyl-carrier protein] + NADP+ <=> Acetoacetyl-[acp] + NADPH + H+ (R04533, EC 1.1.1.100). Catalysed by 3-oxoacyl-[acyl-carrier protein] reductase: fabG (CPF11_01550), CPF11_05675.
Step 3: (3R)-3-Hydroxybutanoyl-[acyl-carrier protein] <=> But-2-enoyl-[acyl-carrier protein]. (3R)-3-Hydroxybutanoyl-[acyl-carrier protein] <=> But-2-enoyl-[acyl-carrier protein] + H2O (R04428, EC 4.2.1.59). Catalysed by 3-hydroxyacyl-[acyl-carrier-protein] dehydratase: fabZ (CPF11_04160).
Step 4: But-2-enoyl-[acyl-carrier protein] <=> Butyryl-[acp]. Butyryl-[acp] + NAD+ <=> But-2-enoyl-[acyl-carrier protein] + NADH + H+ (R04429, EC 1.3.1.9). Catalysed by enoyl-[acyl-carrier protein] reductase I: CPF11_01665; enoyl-[acyl-carrier protein] reductase II: CPF11_01790. Alternatively: Butyryl-[acp] + NADP+ <=> But-2-enoyl-[acyl-carrier protein] + NADPH + H+ (R04430, EC 1.3.1.10). Catalysed by enoyl-[acyl-carrier protein] reductase I: CPF11_01665.
Step 5: Butyryl-[acp] + Malonyl-[acyl-carrier protein] => 3-Oxohexanoyl-[acp]. Butyryl-[acp] + Malonyl-[acyl-carrier protein] <=> 3-Oxohexanoyl-[acp] + CO2 + Acyl-carrier protein (R04952, EC 2.3.1.179). Catalysed by 3-oxoacyl-[acyl-carrier-protein] synthase II: fabF, CPF11_05595.
Step 6: 3-Oxohexanoyl-[acp] <=> (3R)-3-Hydroxyhexanoyl-[acyl-carrier protein]. (3R)-3-Hydroxyhexanoyl-[acyl-carrier protein] + NADP+ <=> 3-Oxohexanoyl-[acp] + NADPH + H+ (R04953, EC 1.1.1.100). Catalysed by 3-oxoacyl-[acyl-carrier protein] reductase: fabG, CPF11_05675.
Step 7: (3R)-3-Hydroxyhexanoyl-[acyl-carrier protein] <=> trans-Hex-2-enoyl-[acp]. (3R)-3-Hydroxyhexanoyl-[acyl-carrier protein] <=> trans-Hex-2-enoyl-[acp] + H2O (R04954, EC 4.2.1.59). Catalysed by 3-hydroxyacyl-[acyl-carrier-protein] dehydratase: fabZ.
Step 8: trans-Hex-2-enoyl-[acp] <=> Hexanoyl-[acp]. Hexanoyl-[acp] + NAD+ <=> trans-Hex-2-enoyl-[acp] + NADH + H+ (R04955, EC 1.3.1.9). Catalysed by enoyl-[acyl-carrier protein] reductase I: CPF11_01665; enoyl-[acyl-carrier protein] reductase II: CPF11_01790. Alternatively: Hexanoyl-[acp] + NADP+ <=> trans-Hex-2-enoyl-[acp] + NADPH + H+ (R04956, EC 1.3.1.10). Catalysed by enoyl-[acyl-carrier protein] reductase I: CPF11_01665.
Step 9: Hexanoyl-[acp] + Malonyl-[acyl-carrier protein] => 3-Oxooctanoyl-[acp]. Hexanoyl-[acp] + Malonyl-[acyl-carrier protein] <=> 3-Oxooctanoyl-[acp] + CO2 + Acyl-carrier protein (R04957, EC 2.3.1.179). Catalysed by 3-oxoacyl-[acyl-carrier-protein] synthase II: fabF, CPF11_05595.
Step 10: 3-Oxooctanoyl-[acp] <=> (3R)-3-Hydroxyoctanoyl-[acyl-carrier protein]. (3R)-3-Hydroxyoctanoyl-[acyl-carrier protein] + NADP+ <=> 3-Oxooctanoyl-[acp] + NADPH + H+ (R04536, EC 1.1.1.100). Catalysed by 3-oxoacyl-[acyl-carrier protein] reductase: fabG, CPF11_05675.
Step 11: (3R)-3-Hydroxyoctanoyl-[acyl-carrier protein] <=> trans-Oct-2-enoyl-[acp]. (3R)-3-Hydroxyoctanoyl-[acyl-carrier protein] <=> trans-Oct-2-enoyl-[acp] + H2O (R04537, EC 4.2.1.59). Catalysed by 3-hydroxyacyl-[acyl-carrier-protein] dehydratase: fabZ.
Step 12: trans-Oct-2-enoyl-[acp] <=> Octanoyl-[acp]. Octanoyl-[acp] + NAD+ <=> trans-Oct-2-enoyl-[acp] + NADH + H+ (R04958, EC 1.3.1.9). Catalysed by enoyl-[acyl-carrier protein] reductase I: CPF11_01665; enoyl-[acyl-carrier protein] reductase II: CPF11_01790. Alternatively: Octanoyl-[acp] + NADP+ <=> trans-Oct-2-enoyl-[acp] + NADPH + H+ (R04959, EC 1.3.1.10). Catalysed by enoyl-[acyl-carrier protein] reductase I: CPF11_01665.
Step 13: Octanoyl-[acp] + Malonyl-[acyl-carrier protein] => 3-Oxodecanoyl-[acp]. Octanoyl-[acp] + Malonyl-[acyl-carrier protein] <=> 3-Oxodecanoyl-[acp] + CO2 + Acyl-carrier protein (R04960, EC 2.3.1.179). Catalysed by 3-oxoacyl-[acyl-carrier-protein] synthase II: fabF, CPF11_05595.
Step 14: 3-Oxodecanoyl-[acp] <=> (3R)-3-Hydroxydecanoyl-[acyl-carrier protein]. (3R)-3-Hydroxydecanoyl-[acyl-carrier protein] + NADP+ <=> 3-Oxodecanoyl-[acp] + NADPH (R04534, EC 1.1.1.100). Catalysed by 3-oxoacyl-[acyl-carrier protein] reductase: fabG, CPF11_05675.
Step 15: (3R)-3-Hydroxydecanoyl-[acyl-carrier protein] <=> trans-Dec-2-enoyl-[acp]. (3R)-3-Hydroxydecanoyl-[acyl-carrier protein] <=> trans-Dec-2-enoyl-[acp] + H2O (R04535, EC 4.2.1.59). Catalysed by 3-hydroxyacyl-[acyl-carrier-protein] dehydratase: fabZ.
Step 16: trans-Dec-2-enoyl-[acp] <=> Decanoyl-[acp]. Decanoyl-[acp] + NAD+ <=> trans-Dec-2-enoyl-[acp] + NADH + H+ (R04961, EC 1.3.1.9). Catalysed by enoyl-[acyl-carrier protein] reductase I: CPF11_01665; enoyl-[acyl-carrier protein] reductase II: CPF11_01790. Alternatively: Decanoyl-[acp] + NADP+ <=> trans-Dec-2-enoyl-[acp] + NADPH + H+ (R04962, EC 1.3.1.10). Catalysed by enoyl-[acyl-carrier protein] reductase I: CPF11_01665.
Step 17: Decanoyl-[acp] + Malonyl-[acyl-carrier protein] => 3-Oxododecanoyl-[acp]. Decanoyl-[acp] + Malonyl-[acyl-carrier protein] <=> 3-Oxododecanoyl-[acp] + CO2 + Acyl-carrier protein (R04963, EC 2.3.1.179). Catalysed by 3-oxoacyl-[acyl-carrier-protein] synthase II: fabF, CPF11_05595.
Step 18: 3-Oxododecanoyl-[acp] <=> (3R)-3-Hydroxydodecanoyl-[acyl-carrier protein]. (3R)-3-Hydroxydodecanoyl-[acyl-carrier protein] + NADP+ <=> 3-Oxododecanoyl-[acp] + NADPH + H+ (R04964, EC 1.1.1.100). Catalysed by 3-oxoacyl-[acyl-carrier protein] reductase: fabG, CPF11_05675.
Step 19: (3R)-3-Hydroxydodecanoyl-[acyl-carrier protein] <=> trans-Dodec-2-enoyl-[acp]. (3R)-3-Hydroxydodecanoyl-[acyl-carrier protein] <=> trans-Dodec-2-enoyl-[acp] + H2O (R04965, EC 4.2.1.59). Catalysed by 3-hydroxyacyl-[acyl-carrier-protein] dehydratase: fabZ.
Step 20: trans-Dodec-2-enoyl-[acp] <=> Dodecanoyl-[acyl-carrier protein]. Dodecanoyl-[acyl-carrier protein] + NAD+ <=> trans-Dodec-2-enoyl-[acp] + NADH + H+ (R04724, EC 1.3.1.9). Catalysed by enoyl-[acyl-carrier protein] reductase I: CPF11_01665; enoyl-[acyl-carrier protein] reductase II: CPF11_01790. Alternatively: Dodecanoyl-[acyl-carrier protein] + NADP+ <=> trans-Dodec-2-enoyl-[acp] + NADPH + H+ (R04725, EC 1.3.1.10). Catalysed by enoyl-[acyl-carrier protein] reductase I: CPF11_01665.
Step 21: Dodecanoyl-[acyl-carrier protein] + Malonyl-[acyl-carrier protein] => 3-Oxotetradecanoyl-[acp]. Dodecanoyl-[acyl-carrier protein] + Malonyl-[acyl-carrier protein] <=> 3-Oxotetradecanoyl-[acp] + CO2 + Acyl-carrier protein (R04726, EC 2.3.1.179). Catalysed by 3-oxoacyl-[acyl-carrier-protein] synthase II: fabF, CPF11_05595.
Step 22: 3-Oxotetradecanoyl-[acp] <=> (3R)-3-Hydroxytetradecanoyl-[acyl-carrier protein]. (3R)-3-Hydroxytetradecanoyl-[acyl-carrier protein] + NADP+ <=> 3-Oxotetradecanoyl-[acp] + NADPH + H+ (R04566, EC 1.1.1.100). Catalysed by 3-oxoacyl-[acyl-carrier protein] reductase: fabG, CPF11_05675.
Step 23: (3R)-3-Hydroxytetradecanoyl-[acyl-carrier protein] <=> trans-Tetradec-2-enoyl-[acp]. (3R)-3-Hydroxytetradecanoyl-[acyl-carrier protein] <=> trans-Tetradec-2-enoyl-[acp] + H2O (R04568, EC 4.2.1.59). Catalysed by 3-hydroxyacyl-[acyl-carrier-protein] dehydratase: fabZ.
Step 24: trans-Tetradec-2-enoyl-[acp] <=> Tetradecanoyl-[acp]. Tetradecanoyl-[acp] + NAD+ <=> trans-Tetradec-2-enoyl-[acp] + NADH + H+ (R04966, EC 1.3.1.9). Catalysed by enoyl-[acyl-carrier protein] reductase I: CPF11_01665; enoyl-[acyl-carrier protein] reductase II: CPF11_01790. Alternatively: Tetradecanoyl-[acp] + NADP+ <=> trans-Tetradec-2-enoyl-[acp] + NADPH + H+ (R04967, EC 1.3.1.10). Catalysed by enoyl-[acyl-carrier protein] reductase I: CPF11_01665.
Step 25: Tetradecanoyl-[acp] + Malonyl-[acyl-carrier protein] => 3-Oxohexadecanoyl-[acp]. Tetradecanoyl-[acp] + Malonyl-[acyl-carrier protein] <=> 3-Oxohexadecanoyl-[acp] + CO2 + Acyl-carrier protein (R04968, EC 2.3.1.179). Catalysed by 3-oxoacyl-[acyl-carrier-protein] synthase II: fabF, CPF11_05595.
Step 26: 3-Oxohexadecanoyl-[acp] <=> (3R)-3-Hydroxypalmitoyl-[acyl-carrier protein]. (3R)-3-Hydroxypalmitoyl-[acyl-carrier protein] + NADP+ <=> 3-Oxohexadecanoyl-[acp] + NADPH + H+ (R04543, EC 1.1.1.100). Catalysed by 3-oxoacyl-[acyl-carrier protein] reductase: fabG, CPF11_05675.
Step 27: (3R)-3-Hydroxypalmitoyl-[acyl-carrier protein] <=> trans-Hexadec-2-enoyl-[acp]. (3R)-3-Hydroxypalmitoyl-[acyl-carrier protein] <=> trans-Hexadec-2-enoyl-[acp] + H2O (R04544, EC 4.2.1.59). Catalysed by 3-hydroxyacyl-[acyl-carrier-protein] dehydratase: fabZ.
Step 28: trans-Hexadec-2-enoyl-[acp] <=> Hexadecanoyl-[acp]. Hexadecanoyl-[acp] + NAD+ <=> trans-Hexadec-2-enoyl-[acp] + NADH + H+ (R04969, EC 1.3.1.9). Catalysed by enoyl-[acyl-carrier protein] reductase I: CPF11_01665; enoyl-[acyl-carrier protein] reductase II: CPF11_01790. Alternatively: Hexadecanoyl-[acp] + NADP+ <=> trans-Hexadec-2-enoyl-[acp] + NADPH + H+ (R04970, EC 1.3.1.10). Catalysed by enoyl-[acyl-carrier protein] reductase I: CPF11_01665.

Reaction sequence 2 (genes listed for only part of it):
Step 1: Acetyl-CoA <=> Malonyl-CoA. ATP + Acetyl-CoA + HCO3- <=> ADP + Orthophosphate + Malonyl-CoA (R00742, EC 6.4.1.2). Catalysed by acetyl-CoA carboxylase, biotin carboxylase subunit: accC (CPF11_08145); acetyl-CoA carboxylase carboxyl transferase subunit alpha: CPF11_03535; acetyl-CoA carboxylase carboxyl transferase subunit beta: CPF11_07755; acetyl-CoA carboxylase biotin carboxyl carrier protein: accB (CPF11_08150).
Step 2: Malonyl-CoA => Malonyl-[acyl-carrier protein]. Malonyl-CoA + Acyl-carrier protein <=> CoA + Malonyl-[acyl-carrier protein] (R01626, EC 2.3.1.39). Catalysed by [acyl-carrier-protein] S-malonyltransferase: fabD (CPF11_01545).
Step 3: From the substrate of step 1: Acetyl-CoA => Acetyl-[acyl-carrier protein]. Reaction R01624.
Step 4: Acetyl-[acyl-carrier protein] + Malonyl-[acyl-carrier protein] => Acetoacetyl-[acp]. Reaction R04355 (fabF, CPF11_05595), as in step 1 of reaction sequence 1.
  Alternative to steps 3-4: Acetyl-CoA + Malonyl-[acyl-carrier protein] => Acetoacetyl-[acp]. Acetyl-CoA + Malonyl-[acyl-carrier protein] <=> Acetoacetyl-[acp] + CoA + CO2 (R10707, EC 2.3.1.180). Catalysed by 3-oxoacyl-[acyl-carrier-protein] synthase III: CPF11_11795.

Further reactions:
  Acyl-[acyl-carrier protein] + Malonyl-[acyl-carrier protein] => 3-Oxoacyl-[acyl-carrier protein]. Acyl-[acyl-carrier protein] + Malonyl-[acyl-carrier protein] <=> 3-Oxoacyl-[acyl-carrier protein] + CO2 + Acyl-carrier protein (R02768, EC 2.3.1.179). Catalysed by 3-oxoacyl-[acyl-carrier-protein] synthase II: fabF, CPF11_05595.
  3-Oxoacyl-[acyl-carrier protein] <=> (3R)-3-Hydroxyacyl-[acyl-carrier protein]. (3R)-3-Hydroxyacyl-[acyl-carrier protein] + NADP+ <=> 3-Oxoacyl-[acyl-carrier protein] + NADPH + H+ (R02767, EC 1.1.1.100). Catalysed by 3-oxoacyl-[acyl-carrier protein] reductase: fabG, CPF11_05675.
  (3R)-3-Hydroxyacyl-[acyl-carrier protein] <=> trans-2,3-Dehydroacyl-[acyl-carrier protein]. (3R)-3-Hydroxyacyl-[acyl-carrier protein] <=> trans-2,3-Dehydroacyl-[acyl-carrier protein] + H2O (R10208, EC 4.2.1.59). Catalysed by 3-hydroxyacyl-[acyl-carrier-protein] dehydratase: fabZ.
  trans-2,3-Dehydroacyl-[acyl-carrier protein] <=> Acyl-[acyl-carrier protein]. Acyl-[acyl-carrier protein] + NAD+ <=> trans-2,3-Dehydroacyl-[acyl-carrier protein] + NADH + H+ (R01403, EC 1.3.1.9). Catalysed by enoyl-[acyl-carrier protein] reductase I: CPF11_01665; enoyl-[acyl-carrier protein] reductase II: CPF11_01790.
  trans-2,3-Dehydroacyl-[acyl-carrier protein] <=> Acyl-[acyl-carrier protein]. Acyl-[acyl-carrier protein] + NADP+ <=> trans-2,3-Dehydroacyl-[acyl-carrier protein] + NADPH + H+ (R01404, EC 1.3.1.10). Catalysed by enoyl-[acyl-carrier protein] reductase I: CPF11_01665.
  Hexadecanoyl-[acp] + Malonyl-[acyl-carrier protein] => 3-Oxostearoyl-[acp]. Hexadecanoyl-[acp] + Malonyl-[acyl-carrier protein] <=> 3-Oxostearoyl-[acp] + Acyl-carrier protein + CO2 (R07762, EC 2.3.1.179). Catalysed by 3-oxoacyl-[acyl-carrier-protein] synthase II: fabF, CPF11_05595.
  3-Oxostearoyl-[acp] <=> (3R)-3-Hydroxyoctadecanoyl-[acyl-carrier protein]. 3-Oxostearoyl-[acp] + NADPH + H+ <=> (3R)-3-Hydroxyoctadecanoyl-[acyl-carrier protein] + NADP+ (R07763, EC 1.1.1.100). Catalysed by 3-oxoacyl-[acyl-carrier protein] reductase: fabG, CPF11_05675.
  (3R)-3-Hydroxyoctadecanoyl-[acyl-carrier protein] <=> (2E)-Octadecenoyl-[acp]. (3R)-3-Hydroxyoctadecanoyl-[acyl-carrier protein] <=> (2E)-Octadecenoyl-[acp] + H2O (R07764, EC 2.3.1.-, 4.2.1.-). Catalysed by 3-hydroxyacyl-[acyl-carrier-protein] dehydratase: fabZ.
  (2E)-Octadecenoyl-[acp] <=> Octadecanoyl-[acyl-carrier protein]. (2E)-Octadecenoyl-[acp] + NADH + H+ <=> Octadecanoyl-[acyl-carrier protein] + NAD+ (R07765, EC 1.3.1.9). Catalysed by enoyl-[acyl-carrier protein] reductase I: CPF11_01665; enoyl-[acyl-carrier protein] reductase II: CPF11_01790.

The pathway described above: Fatty acid biosynthesis - Acetobacter pomorum
KEGG pathway apom00061
Class: Metabolism > Lipid metabolism

Modules complete in this genome:
  Fatty acid biosynthesis, initiation (M00082)
  Fatty acid biosynthesis, elongation (M00083)
